MapMan bin: Protein modification > lipidation > glycophosphatidylinositol (GPI) anchor addition > GPI transamidase complex > component PIG-S
Species: Salvia bowleyana
Database: MapMan bin assignment (PLAZA 5.0)
Identifier: 18.3.4.2.2
Parent bin: Protein modification > lipidation > glycophosphatidylinositol (GPI) anchor addition > GPI transamidase complex

Genes assigned to this bin (1):
- SalBow3G3653
